Organism: Setaria italica
Source: MapMan bin assignment (PLAZA 5.0)

Genes assigned to this bin (2):
- Seita.7G206800
- Seita.7G206700

MapMan bin: Cell wall organisation > hemicellulose > xyloglucan > biosynthesis > galactosyltransferase (XLT2)
Identifier: 21.2.1.1.6
Parent bin: Cell wall organisation > hemicellulose > xyloglucan > biosynthesis
